MapMan bin: Protein modification > lipidation > glycophosphatidylinositol (GPI) anchor addition > GPI pre-assembly > phosphoethanolamine transferase-I (PIG-N)
Species: Quercus lobata
Database: MapMan bin assignment (PLAZA 5.0)
Identifier: 18.3.4.1.6
Parent bin: Protein modification > lipidation > glycophosphatidylinositol (GPI) anchor addition > GPI pre-assembly

Genes assigned to this bin (1):
- LOC115976715 (sulfatase and phosphatidylinositolglycan class N domain-containing protein)
